FAD biosynthesis in Thermosediminibacter litoriperuensis

Class: Cofactor biosynthesis. Proteins placed by automatic annotation (unreviewed entries).

Sub-pathway: FAD from FMN
Step 1 of 1: FAD synthase (EC 2.7.7.2); riboflavin kinase (EC 2.7.1.26). Genes: LZ11_01365 (A0A5S5ARZ6)
  FMN + ATP + H(+) = FAD + diphosphate [RHEA:17237]
  riboflavin + ATP = FMN + ADP + H(+) [RHEA:14357]
